One subsystem of AGORA2 Bifidobacterium thermacidophilum subsp thermacidophilum DSM 15837, a genome-scale metabolic model of Bifidobacterium thermacidophilum subsp thermacidophilum DSM 15837, version 2.01: 19 reactions and 1 gene.

- chorismate → 4-hydroxybenzoate + Pyruvate in the cytosol. Chorismate pyruvate lyase (EC 4.1.3.40), no gene assigned.
- 4-hydroxybenzoate + all-trans-Octaprenyl diphosphate → 3-Octaprenyl-4-hydroxybenzoate + Diphosphate in the cytosol. Hydroxybenzoate octaprenyltransferase (EC 2.5.1.39), no gene assigned.
- 3-Octaprenyl-4-hydroxybenzoate + proton → 2-Octaprenylphenol + Carbon dioxide in the cytosol. Octaprenyl-hydroxybenzoate decarboxylase (EC 4.1.1.-), no gene assigned.
- 2-Octaprenylphenol + proton + Nicotinamide adenine dinucleotide phosphate - reduced + O2 → 2-Octaprenyl-6-hydroxyphenol + Water + Nicotinamide adenine dinucleotide phosphate in the cytosol. R04987 (EC 1.14.13.-), encoded by g.239981.CDS.1532.
- 2-Octaprenyl-6-hydroxyphenol + S-Adenosyl-L-methionine → 2-Octaprenyl-6-methoxyphenol + S-Adenosyl-L-homocysteine + proton in the cytosol. 2-octaprenyl-6-hydroxyphenol methylase (EC 2.1.1.222, 2.1.1.64), no gene assigned.
- 2-Octaprenyl-6-methoxyphenol + 2 ATP + 3 Water + Nicotinamide adenine dinucleotide → 2-Octaprenyl-6-methoxy-1,4-benzoquinol + 2 ADP + 3 proton + Nicotinamide adenine dinucleotide - reduced + 2 hydrogenphosphate in the cytosol. 2-octaprenyl-6-methoxyphenol hydroxylase (anaerobic) (EC 1.14.13.-), no gene assigned.
- 2-Octaprenyl-6-methoxy-1,4-benzoquinol + S-Adenosyl-L-methionine → 2-Octaprenyl-3-methyl-6-methoxy- 1,4-benzoquinol + S-Adenosyl-L-homocysteine + proton in the cytosol. 2-Octaprenyl-6-methoxy-benzoquinol methylase (EC 2.1.1.201), no gene assigned.
- 2-Octaprenyl-3-methyl-6-methoxy- 1,4-benzoquinol + 2 ATP + 3 Water + Nicotinamide adenine dinucleotide → 2-Octaprenyl-3-methyl-5-hydroxy-6-methoxy-1,4-benzoquinol + 2 ADP + 3 proton + Nicotinamide adenine dinucleotide - reduced + 2 hydrogenphosphate in the cytosol. 2-Octaprenyl-3-methyl-6-methoxy-1,4-benzoquinol hydroxylase (anaerobic) (EC 1.14.13.-), no gene assigned.
- 2-Octaprenyl-3-methyl-5-hydroxy-6-methoxy-1,4-benzoquinol + S-Adenosyl-L-methionine → S-Adenosyl-L-homocysteine + proton + Ubiquinol-8 in the cytosol. 3-Dimethylubiquinonol 3-methyltransferase (EC 2.1.1.64), no gene assigned.
- S-Adenosyl-L-homocysteine + proton + Menaquinone 7 → 2-Demethylmenaquinone 7 + S-Adenosyl-L-methionine in the cytosol. S-adenosylmethione:2-demthylmenaquinone methyltransferase (menaquinone 7), reversed (EC 2.1.1.163), no gene assigned.
- 2-Demethylmenaquinone 7 + Carbon dioxide + Nicotinamide adenine dinucleotide - reduced + Diphosphate → 1,4-Dihydroxy-2-naphthoate + all-trans-Heptaprenyl diphosphate + Nicotinamide adenine dinucleotide in the cytosol. 1,4-dihydroxy-2-naphthoate polyprenyltransferase (EC 2.5.1.74), no gene assigned.
- 1,4-Dihydroxy-2-naphthoate + proton + all-trans-Octaprenyl diphosphate → 2-Demethylmenaquinol 8 + Carbon dioxide + Diphosphate in the cytosol. 1,4-dihydroxy-2-naphthoate octaprenyltransferase (EC 2.5.1.74), no gene assigned.
- 2-Demethylmenaquinone 8 + S-Adenosyl-L-methionine ⇌ S-Adenosyl-L-homocysteine + proton + Menaquinone 8 in the cytosol. S-adenosylmethione:2-demthylmenaquinone methyltransferase (menaquinone 8), no gene assigned.
- 2-Octaprenylphenol + 2 ATP + 3 Water + Nicotinamide adenine dinucleotide → 2-Octaprenyl-6-hydroxyphenol + 2 ADP + 3 proton + Nicotinamide adenine dinucleotide - reduced + 2 hydrogenphosphate in the cytosol. 2-Octaprenylphenol hydroxylase (anaerobic), no gene assigned.
- 2-Oxoglutarate + proton + Isochorismate ⇌ 2-Succinyl-6-hydroxy-2,4-cyclohexadiene-1-carboxylate + Carbon dioxide + Pyruvate in the cytosol. 2 succinyl 6 hydroxy 2 4 cyclohexadiene 1 carboxylate synthase (EC 4.2.99.20, 2.2.1.9), no gene assigned.
- 2-Succinyl-6-hydroxy-2,4-cyclohexadiene-1-carboxylate → Water + o-Succinylbenzoate in the cytosol. O-succinylbenzoate-CoA synthase (EC 4.2.1.-), no gene assigned.
- ATP + Coenzyme A + o-Succinylbenzoate → AMP + Diphosphate + O-Succinylbenzoyl-CoA in the cytosol. o-succinylbenzoate-CoA ligase (EC 6.2.1.26), no gene assigned.
- O-Succinylbenzoyl-CoA → Coenzyme A + 1,4-Dihydroxy-2-naphthoate in the cytosol. naphthoate synthase (EC 4.1.3.36), no gene assigned.
- chorismate ⇌ Isochorismate in the cytosol. isochorismate synthase (EC 5.4.99.6), no gene assigned.

Subsystem: Ubiquinone and other terpenoid-quinone biosynthesis